Organism: Trochodendron aralioides
Source: MapMan bin assignment (PLAZA 5.0)

Genes assigned to this bin (50):
TAR305G0004 TAR362G0929 TAR365G0464 TAR365G0813 TAR365G0815 TAR369G0272 TAR371G1250 TAR374G0240 TAR374G1080 TAR374G1122 TAR376G0524 TAR376G0627 TAR381G0141 TAR383G0420 TAR383G0775 TAR437G0001 TAR481G0002 TAR622G0404 TAR622G1004 TAR622G1070 TAR623G0026 TAR623G0249 TAR623G0500 TAR623G0522 TAR623G0565
TAR624G0125 TAR625G0322 TAR625G0517 TAR625G0774 TAR625G1050 TAR625G1144 TAR626G1182 TAR626G1537 TAR627G1189 TAR628G0780 TAR629G0092 TAR629G2007 TAR629G2753 TAR629G3275 TAR633G0643 TAR633G0987 TAR633G1218 TAR633G2181 TAR633G2271 TAR636G1509 TAR636G1863 TAR636G2008 TAR636G2029 TAR636G2486 TAR636G3434

MapMan bin: Protein modification > phosphorylation > TKL protein kinase superfamily > RLCK-VII receptor-like protein kinase families > receptor-like protein kinase (RLCK-VIIa)
Identifier: 18.4.1.37.1
Parent bin: Protein modification > phosphorylation > TKL protein kinase superfamily > RLCK-VII receptor-like protein kinase families
